One subsystem of EMBL GEMs Hydrocarboniphaga daqingensis CGMCC 1 7049, a genome-scale metabolic model of Hydrocarboniphaga daqingensis CGMCC 1 7049: 9 reactions and 10 genes.
The model file names no subsystems; reactions are grouped by the subsystem or pathway that their identifiers have in BiGG, VMH, KEGG or MetaCyc, so a group may be only a fragment of its pathway.

1. D-serine dehydrogenase
   NADP+ + D-Serine ⇌ 2-Aminomalonate semialdehyde + H+ + NADPH  (cytosol)
   Genes: WP_072894708.1

2. L-serine dehydrogenase, EC 1.1.1.276
   NADP+ + L-Serine ⇌ 2-Aminomalonate semialdehyde + H+ + NADPH  (cytosol)
   Genes: WP_072894708.1 or WP_072898204.1

3. Glycerate kinase, EC 2.7.1.31
   ATP + (R)-Glycerate → D-Glycerate 2-phosphate + ADP + H+  (cytosol)

4. Phosphoglycerate dehydrogenase, EC 1.1.1.95
   3-Phospho-D-glycerate + NAD+ → 3-Phosphohydroxypyruvate + H+ + NADH  (cytosol)
   Genes: WP_072892954.1 or WP_072897742.1

5. Phosphoserine transaminase, EC 2.6.1.52
   3-Phosphohydroxypyruvate + L-Glutamate → 2-Oxoglutarate + O-Phospho-L-serine  (cytosol)
   Genes: WP_072897743.1

6. Phosphoserine phosphatase (L-serine), EC 3.1.3.3
   H2O + O-Phospho-L-serine → Phosphate + L-Serine  (cytosol)
   Genes: WP_072895744.1 or WP_072895836.1

7. Glycine hydroxymethyltransferase, reversible, EC 2.1.2.1
   L-Serine + 5,6,7,8-Tetrahydrofolate ⇌ Glycine + H2O + 5,10-Methylenetetrahydrofolate  (cytosol)
   Genes: WP_072898141.1

8. Glycine C-acetyltransferase, EC 2.3.1.37
   Acetyl-CoA + Glycine ⇌ L-2-Amino-3-oxobutanoate + CoA  (cytosol)
   Genes: WP_072897086.1

9. L-serine deaminase, EC 4.3.1.19
   L-Serine → Ammonium + Pyruvate  (cytosol)
   Genes: WP_072897109.1

Genes: WP_072894708.1, WP_072898141.1, WP_072897086.1, WP_072898204.1, WP_072892954.1, WP_072897742.1, WP_072897743.1, WP_072895744.1, WP_072895836.1, WP_072897109.1

Subsystem: Glycine and Serine Metabolism